EMBL GEMs Pseudacidovorax intermedius NS331: Fatty acid activation
Organism: Pseudacidovorax intermedius NS331
3 reactions and 4 genes.
The model file names no subsystems; reactions are grouped by the subsystem or pathway that their identifiers have in BiGG, VMH, KEGG or MetaCyc, so a group may be only a fragment of its pathway.

1. Fatty acid  CoA ligase  hexadecanoate (FACOAL160), EC 6.2.1.3
   ATP + Coenzyme A + Hexadecanoate (n-C16:0) → AMP + Palmitoyl-CoA (n-C16:0CoA) + Diphosphate  (cytosol)
   Genes: WP_058641058.1 or WP_058641864.1 or WP_058643022.1 or WP_058644039.1

2. Fatty acid  CoA ligase  hexadecenoate (FACOAL161)
   ATP + Coenzyme A + Hexadecenoate (n-C16:1) → AMP + Hexadecenoyl-CoA (n-C16:1CoA) + Diphosphate  (cytosol)
   Genes: WP_058641864.1 or WP_058644039.1

3. Fatty acid  CoA ligase  octadecenoate (FACOAL181)
   ATP + Coenzyme A + Octadecenoate (n-C18:1) → AMP + Octadecenoyl-CoA (n-C18:1CoA) + Diphosphate  (cytosol)
   Genes: WP_058641864.1 or WP_058644039.1

Genes: WP_058641058.1, WP_058641864.1, WP_058643022.1, WP_058644039.1